MapMan bin: Protein biosynthesis > ribosome biogenesis > large ribosomal subunit (LSU) > LSU processome > 60S ribosomal subunit cytoplasmic maturation > maturation factor (OLI2)
Species: Lupinus albus
Database: MapMan bin assignment (PLAZA 5.0)
Identifier: 17.1.2.2.3.6
Parent bin: Protein biosynthesis > ribosome biogenesis > large ribosomal subunit (LSU) > LSU processome > 60S ribosomal subunit cytoplasmic maturation

Genes assigned to this bin (2):
- Lalb_Chr15g0082251
- Lalb_Chr20g0114091
